Organism: Erigeron canadensis
Source: MapMan bin assignment (PLAZA 5.0)

Genes assigned to this bin (1):
- ECA240G2757

MapMan bin: Protein modification > protein folding > nascent polypeptide chaperone (TF)
Identifier: 18.13.3
Parent bin: Protein modification > protein folding
